SLAIN2: predicted functional interactions
Reactome functional interaction network. Organism: Homo sapiens.

- SLAIN2 has a predicted functional interaction (classifier score) with PCM1 (0.88).